Organism: Aethionema arabicum
Source: PlantRegMap
Method: promoter scan with the factor's binding motif, no further support

Genes with the motif in their promoter (342):
AA42G00045, AA53G00681, AA13G00149, AA61G00202, AA62G00061, AA187G00004, AA19G00378, AA53G00316, AA123G00163, AA19G00473, AA61G00264, AA54G00111, AA65G00254, AA179G00005, AA179G00003, AA81G00036, AA41G00011, AA40G00276, AA39G00055, AA46G00158, AA14G00008, AA31G00709, AA26G00024, AA72G00009, AA133G00007,
AA25G00084, AA60G00025, AA8G00153, AA31G00387, AA6G00230, AA43G00005, AA30G00235, AA39G00112, AA31G00120, AA114G00013, AA303G00006, AA57G00374, AA32G00645, AA39G00720, AA21G00217, AA32G00514, AA10G00033, AA38G00043, AA46G00015, AA107G00004, AA54G00069, AA8G00255, AA16G00133, AA112G00015, AA39G00218,
AA21G00023, AA31G00708, AA25G00056, AA420G00005, AA26G00111, AA8G00091, AA26G00684, AA49G00014, AA93G00080, AA53G01351, AA9G00190, AA1268G00001, AA32G00719, AA7G00082, AA65G00173, AA129G00014, AA8G00224, AA240G00002, AA57G00089, AA26G00724, AA49G00013, AA60G00220, AA74G00019, AA22G00092, AA9G00186,
AA32G00030, AA87G00249, AA57G00130, AA26G00342, AA57G00340, AA19G00380, AA53G01125, AA13G00127, AA35G00037, AA32G00718, AA311G00007, AA53G01404, AA4G00197, AA4G00259, AA54G00190, AA39G00419, AA19G00379, AA44G00438, AA621G00002, AA46G00217, AA30G00298, AA44G00154, AA9G00029, AA19G00377, AA26G00568,
AA15G00312, AA96G00045, AA102G00207, AA55G00061, AA6G00112, AA102G00158, AA65G00090, AA30G00373, AA61G00474, AA21G00374, AA476G00001, AA57G00064, AA29G00260, AA47G00016, AA32G00745, AA40G00037, AA31G00204, AA53G01115, AA57G00291, AA65G00219, AA22G00091, AA1172G00001, AA31G00604, AA32G00242, AA21G00176,
AA65G00147, AA15G00021, AA44G00072, AA53G00476, AA44G00238, AA21G00120, AA18G00241, AA215G00001, AA53G01321, AA23G00029, AA27G00200, AA31G00655, AA503G00002, AA39G00054, AA54G00162, AA93G00077, AA3G00237, AA78G00042, AA2G00148, AA29G00198, AA13G00024, AA39G00069, AA102G00208, AA31G00469, AA15G00277,
AA31G00379, AA39G00781, AA27G00192, AA87G00078, AA41G00025, AA31G00354, AA4G00055, AA11G00062, AA57G00027, AA61G00436, AA17G00085, AA40G00406, AA89G00046, AA65G00267, AA420G00008, AA119G00006, AA43G00112, AA96G00171, AA1G00089, AA29G00231, AA39G00106, AA19G00374, AA67G00018, AA5G00174, AA30G00315,
AA26G00366, AA141G00010, AA53G01363, AA306G00002, AA61G00188, AA93G00195, AA29G00315, AA90G00007, AA40G00001, AA25G00055, AA53G01325, AA61G00055, AA32G00711, AA109G00001, AA15G00134, AA681G00001, AA44G00451, AA57G00509, AA93G00129, AA1G00057, AA75G00011, AA245G00011, AA63G00053, AA26G00520, AA53G00233,
AA99G00011, AA21G00211, AA13G00065, AA57G00327, AA16G00125, AA57G00028, AA26G00516, AA3G00285, AA18G00144, AA44G00316, AA240G00005, AA46G00018, AA2G00023, AA65G00085, AA40G00287, AA53G00859, AA31G00695, AA133G00003, AA16G00103, AA31G00654, AA10G00247, AA21G00410, AA10G00206, AA89G00042, AA78G00005,
AA35G00056, AA19G00115, AA4G00010, AA87G00145, AA102G00212, AA59G00008, AA30G00037, AA7G00081, AA156G00006, AA93G00267, AA26G00343, AA18G00242, AA312G00009, AA78G00004, AA8G00280, AA64G00025, AA102G00165, AA61G00077, AA57G00300, AA53G00758, AA6G00135, AA87G00270, AA169G00002, AA65G00338, AA8G00351,
AA356G00004, AA31G00719, AA4G00327, AA193G00008, AA96G00094, AA106G00003, AA61G00156, AA2G00021, AA39G00285, AA5G00286, AA13G00031, AA26G00272, AA30G00350, AA283G00006, AA39G00022, AA19G00376, AA39G00058, AA21G00388, AA5G00089, AA12G00113, AA15G00062, AA420G00007, AA26G00164, AA48G00012, AA57G00389,
AA40G00345, AA69G00007, AA54G00060, AA93G00128, AA40G00407, AA32G01112, AA19G00375, AA96G00004, AA41G00027, AA111G00001, AA57G00514, AA18G00072, AA31G00729, AA3G00010, AA211G00003, AA26G00474, AA57G00493, AA37G00037, AA53G00423, AA1G00122, AA19G00381, AA304G00006, AA9G00017, AA8G00254, AA8G00309,
AA40G00483, AA40G00669, AA38G00054, AA131G00032, AA44G00618, AA27G00191, AA91G00003, AA13G00135, AA53G00315, AA14G00070, AA57G00060, AA276G00003, AA27G00041, AA40G00187, AA33G00030, AA8G00145, AA93G00152, AA63G00056, AA6G00121, AA8G00017, AA21G00223, AA3G00095, AA16G00028, AA103G00013, AA19G00087,
AA34G00009, AA56G00059, AA87G00219, AA57G00415, AA46G00146, AA11G00109, AA61G00321, AA6G00001, AA37G00178, AA65G00186, AA19G00123, AA39G00386, AA60G00136, AA21G00356, AA57G00410, AA43G00123, AA6G00158

Regulon: AA57G00405 targets
